Methane metabolism - Salicibibacter cibi
KEGG pathway scib00680
Organism: Salicibibacter cibi (Prokaryotes > Bacteria > Bacilli > Salicibibacter)
The steps and any description are KEGG's general ones. This genome's genes are matched to them by orthology.
Class: Metabolism > Energy metabolism

Serine biosynthesis, glycerate-3P => serine (module M00020, complete in this genome):
1) 3-Phospho-D-glycerate => 3-Phosphonooxypyruvate. 3-Phospho-D-glycerate + NAD+ <=> 3-Phosphonooxypyruvate + NADH + H+ (R01513, EC 1.1.1.95). Catalysed by D-3-phosphoglycerate dehydrogenase / 2-oxoglutarate reductase: HUG20_02230, HUG20_08000.
2) 3-Phosphonooxypyruvate => O-Phospho-L-serine. O-Phospho-L-serine + 2-Oxoglutarate <=> 3-Phosphonooxypyruvate + L-Glutamate (R04173, EC 2.6.1.52). Catalysed by phosphoserine aminotransferase: serC (HUG20_06350).
3) O-Phospho-L-serine => L-Serine. O-Phospho-L-serine + H2O <=> L-Serine + Orthophosphate (R00582, EC 3.1.3.3). Catalysed by phosphoserine phosphatase: HUG20_08795.

Further reactions:
* Glycine => L-Serine. 5,10-Methylenetetrahydrofolate + Glycine + H2O <=> Tetrahydrofolate + L-Serine (R00945, EC 2.1.2.1). Catalysed by glycine hydroxymethyltransferase: HUG20_05265, HUG20_14700, HUG20_18215.
* 2-Phospho-D-glycerate <=> Phosphoenolpyruvate. 2-Phospho-D-glycerate <=> Phosphoenolpyruvate + H2O (R00658, EC 4.2.1.11). Catalysed by enolase 1/2/3: eno (HUG20_17480).
* Oxaloacetate => (S)-Malate. (S)-Malate + NAD+ <=> Oxaloacetate + NADH + H+ (R00342, EC 1.1.1.37). Catalysed by malate dehydrogenase: mdh (HUG20_15155).
* Acetate <=> Acetyl-CoA. ATP + Acetate + CoA <=> AMP + Diphosphate + Acetyl-CoA (R00235, EC 6.2.1.1). Catalysed by acetyl-CoA synthetase: HUG20_03675, HUG20_10700, HUG20_11840, acsA (HUG20_15540), acsA (HUG20_18510).
* (2R)-O-Phospho-3-sulfolactate => (2R)-3-Sulfolactate. (2R)-O-Phospho-3-sulfolactate + H2O <=> (2R)-3-Sulfolactate + Orthophosphate (R05789, EC 3.1.3.71). Catalysed by 2-phosphosulfolactate phosphatase: HUG20_11675, HUG20_11870.
* (2R)-3-Sulfolactate => 3-Sulfopyruvate. (2R)-3-Sulfolactate + NAD+ <=> 3-Sulfopyruvate + NADH + H+ (R07136, EC 1.1.1.337, 1.1.1.37). Catalysed by malate dehydrogenase: mdh; L-2-hydroxycarboxylate dehydrogenase (NAD+): HUG20_05110.
* Glycerone phosphate <=> D-Fructose 1,6-bisphosphate. D-Fructose 1,6-bisphosphate <=> Glycerone phosphate + D-Glyceraldehyde 3-phosphate (R01068, EC 4.1.2.13). Catalysed by fructose-bisphosphate aldolase, class I: HUG20_10985.
* D-Fructose 1,6-bisphosphate => D-Fructose 6-phosphate. D-Fructose 1,6-bisphosphate + H2O <=> D-Fructose 6-phosphate + Orthophosphate (R00762, EC 3.1.3.11). Catalysed by fructose-1,6-bisphosphatase II: glpX (HUG20_16385), glpX (HUG20_18285).
* D-Fructose 6-phosphate => D-Fructose 1,6-bisphosphate. ATP + D-Fructose 6-phosphate <=> ADP + D-Fructose 1,6-bisphosphate (R00756, EC 2.7.1.11). Catalysed by 6-phosphofructokinase 1: pfkA (HUG20_15185).
* L-Serine => 5,10-Methylenetetrahydromethanopterin. L-Serine + 5,6,7,8-Tetrahydromethanopterin <=> 5,10-Methylenetetrahydromethanopterin + Glycine + H2O (R09099, EC 2.1.2.1). Catalysed by glycine hydroxymethyltransferase: HUG20_05265, HUG20_14700, HUG20_18215.
* 2-Phospho-D-glycerate <=> 3-Phospho-D-glycerate (R01518, EC 5.4.2.11, 5.4.2.12). Catalysed by 2,3-bisphosphoglycerate-independent phosphoglycerate mutase: HUG20_17485; 2,3-bisphosphoglycerate-dependent phosphoglycerate mutase: HUG20_04970.
* Formate => CO2. Formate + NAD+ <=> H+ + CO2 + NADH (R00519, EC 1.17.1.9). Catalysed by formate dehydrogenase major subunit: fdhF (HUG20_02680).
* Formaldehyde => Formate. Formaldehyde + NAD+ + H2O <=> Formate + NADH + H+ (R00604, EC 1.2.1.46). Catalysed by glutathione-independent formaldehyde dehydrogenase: fdhA (HUG20_14885).
* S-(Hydroxymethyl)glutathione => S-Formylglutathione. S-(Hydroxymethyl)glutathione + NAD+ <=> S-Formylglutathione + NADH + H+ (R06983, EC 1.1.1.284). Catalysed by S-(hydroxymethyl)glutathione dehydrogenase / alcohol dehydrogenase: HUG20_01585.

Modules complete in this genome:
* Serine biosynthesis, glycerate-3P => serine (M00020)
